nitric oxide biosynthesis II (mammals)

Organism: Physcomitrella patens
Source: MossCyc enzyme list, placed on PMN pathways by enzyme name (computationally predicted pathway/genome database)

Steps:
1. 2 L-arginine + 3 NADPH + H+ + 4 dioxygen => 2 L-citrulline + 2 nitric oxide + 3 NADP+ + 4 H2O (EC 1.14.13.39; NITRIC-OXIDE-SYNTHASE-RXN)
   enzyme: nitric oxide synthase, encoded by Pp3c18_21830, Pp3c7_23510
   follows step 3
2. L-aspartate + L-citrulline + ATP => H+ + L-arginino-succinate + diphosphate + AMP (EC 6.3.4.5; ARGSUCCINSYN-RXN)
   enzyme: argininosuccinate synthase, encoded by Pp3c1_33150, Pp3c12_4480
3. L-arginino-succinate => L-arginine + fumarate (EC 4.3.2.1; ARGSUCCINLYA-RXN)
   enzyme: argininosuccinate lyase, encoded by Pp3c18_13220, Pp3c17_19550

Genes (6): Pp3c18_21830, Pp3c7_23510, Pp3c1_33150, Pp3c12_4480, Pp3c18_13220, Pp3c17_19550

Identifier: PWY-4983
Synonyms: L-citrulline-NO cycle; L-citrulline-nitric oxide cycle
Pathway class: L-arginine Degradation; Nitric Oxide Biosynthesis; L-arginine Biosynthesis
Evidence in the reference record: computational

Summary (from the reference record of this pathway):
General background: The metabolism of L-arginine comprises various pathways that overlap and interconnect with each other such as the arginine biosynthesis II (acetyl cycle), urea cycle and the citrulline-nitric oxide cycle (this pathway). Nitric oxide (NO), the main product of this cycle, has been established for some time as a unique type of biological messenger in animal cells [PMID 17513437]. Moreover, also plants have been shown to produce NO in a variety of biochemical and chemical processes. NO has been reported to play an important role in signal transduction pathways and is included in such vital physiological responses as modulation of hormonal, wounding and defense responses, and regulation of cell death [PMID 11286923] [PMID 15231269]. About the pathway: The biosynthesis of NO in both plants and animals is primarily catalyzed by nitric oxide synthase (NOS). The debate whether or not NOS exists and operates in plants is ongoing. However, a nitric oxide synthase (AtNOS1) producing NO while converting L-arginine to citrulline has been identified and partially characterized in Arabidopsis thaliana [PMID 14526079]. Nevertheless, the controversies about the enzyme [PMID 17030145] demands further investigation to shed light on biosynthesis and regulation of NO production in plants. Argininosuccinate synthetase (ASS, EC 6.3.4.5) catalyses the condensation of citrulline and aspartate to form argininosuccinate, the immediate precursor of arginine. This enzyme has not yet been identified in Arabidopsis thaliana but the presence of argininosuccinate in Arabidopsis substantiates the existence of the reaction. The final step, the reversible conversion of argininosuccinate to arginate and fumarate catalyzed by the argininosuccinate lyase has been demonstrated in Arabidopsis; the enzyme was partially purified and characterized from Arabidopsis leaves [PMID 17651442]. This enzyme, together with argininosuccinate synthetase is also constituent of the arginine biosynthesis and the urea cycle indicating the complex regulation of these pathways in plants.
